# Fatty acid degradation - Exiguobacterium sibiricum
KEGG pathway esi00071
Organism: Exiguobacterium sibiricum (Prokaryotes > Bacteria > Bacilli > Exiguobacterium)
Projected from a reference pathway through KEGG orthologs, so not all of it need apply to this organism.
Class: Metabolism > Lipid metabolism

[Reactions]
- (S)-3-Hydroxyhexadecanoyl-CoA <=> 3-Oxopalmitoyl-CoA. (S)-3-Hydroxyhexadecanoyl-CoA + NAD+ <=> 3-Oxopalmitoyl-CoA + NADH + H+ (R04737, EC 1.1.1.35). Catalysed by 3-hydroxyacyl-CoA dehydrogenase: Exig_2354.
- 3-Oxopalmitoyl-CoA <=> Tetradecanoyl-CoA + Acetyl-CoA. Tetradecanoyl-CoA + Acetyl-CoA <=> CoA + 3-Oxopalmitoyl-CoA (R03991, EC 2.3.1.16). Catalysed by acetyl-CoA acyltransferase: Exig_2353.
- (S)-3-Hydroxytetradecanoyl-CoA <=> 3-Oxotetradecanoyl-CoA. (S)-3-Hydroxytetradecanoyl-CoA + NAD+ <=> 3-Oxotetradecanoyl-CoA + NADH (R04739, EC 1.1.1.35). Catalysed by 3-hydroxyacyl-CoA dehydrogenase: Exig_2354.
- 3-Oxotetradecanoyl-CoA <=> Lauroyl-CoA + Acetyl-CoA. Lauroyl-CoA + Acetyl-CoA <=> CoA + 3-Oxotetradecanoyl-CoA (R03858, EC 2.3.1.16). Catalysed by acetyl-CoA acyltransferase: Exig_2353.
- (S)-3-Hydroxydodecanoyl-CoA <=> 3-Oxododecanoyl-CoA. (S)-3-Hydroxydodecanoyl-CoA + NAD+ <=> 3-Oxododecanoyl-CoA + NADH + H+ (R04741, EC 1.1.1.35). Catalysed by 3-hydroxyacyl-CoA dehydrogenase: Exig_2354.
- 3-Oxododecanoyl-CoA <=> Decanoyl-CoA + Acetyl-CoA. Decanoyl-CoA + Acetyl-CoA <=> CoA + 3-Oxododecanoyl-CoA (R04742, EC 2.3.1.16). Catalysed by acetyl-CoA acyltransferase: Exig_2353.
- (S)-Hydroxydecanoyl-CoA <=> 3-Oxodecanoyl-CoA. (S)-Hydroxydecanoyl-CoA + NAD+ <=> 3-Oxodecanoyl-CoA + NADH + H+ (R04743, EC 1.1.1.35). Catalysed by 3-hydroxyacyl-CoA dehydrogenase: Exig_2354.
- 3-Oxodecanoyl-CoA <=> Octanoyl-CoA + Acetyl-CoA. Octanoyl-CoA + Acetyl-CoA <=> CoA + 3-Oxodecanoyl-CoA (R03778, EC 2.3.1.16). Catalysed by acetyl-CoA acyltransferase: Exig_2353.
- (S)-3-Hydroxyoctanoyl-CoA <=> 3-Oxooctanoyl-CoA. (S)-3-Hydroxyoctanoyl-CoA + NAD+ <=> 3-Oxooctanoyl-CoA + NADH + H+ (R04745, EC 1.1.1.35). Catalysed by 3-hydroxyacyl-CoA dehydrogenase: Exig_2354.
- 3-Oxooctanoyl-CoA <=> Hexanoyl-CoA + Acetyl-CoA. Hexanoyl-CoA + Acetyl-CoA <=> CoA + 3-Oxooctanoyl-CoA (R04747, EC 2.3.1.16). Catalysed by acetyl-CoA acyltransferase: Exig_2353.
- (S)-Hydroxyhexanoyl-CoA <=> 3-Oxohexanoyl-CoA. (S)-Hydroxyhexanoyl-CoA + NAD+ <=> 3-Oxohexanoyl-CoA + NADH + H+ (R04748, EC 1.1.1.35). Catalysed by 3-hydroxyacyl-CoA dehydrogenase: Exig_2354.
- 3-Oxohexanoyl-CoA <=> Butanoyl-CoA + Acetyl-CoA. Acetyl-CoA + Butanoyl-CoA <=> CoA + 3-Oxohexanoyl-CoA (R01177, EC 2.3.1.16, 2.3.1.9). Catalysed by acetyl-CoA C-acetyltransferase: Exig_1175; acetyl-CoA acyltransferase: Exig_2353.
- (S)-3-Hydroxybutanoyl-CoA <=> Acetoacetyl-CoA. (S)-3-Hydroxybutanoyl-CoA + NAD+ <=> Acetoacetyl-CoA + NADH + H+ (R01975, EC 1.1.1.35). Catalysed by 3-hydroxyacyl-CoA dehydrogenase: Exig_2354.
- Acetoacetyl-CoA <=> Acetyl-CoA. 2 Acetyl-CoA <=> CoA + Acetoacetyl-CoA (R00238, EC 2.3.1.16, 2.3.1.9). Catalysed by acetyl-CoA C-acetyltransferase: Exig_1175; acetyl-CoA acyltransferase: Exig_2353.
- Hexadecanoic acid <=> Palmitoyl-CoA. ATP + Hexadecanoic acid + CoA <=> AMP + Palmitoyl-CoA + Diphosphate (R01280, EC 6.2.1.3). Catalysed by long-chain-fatty-acid---CoA ligase: Exig_0720, Exig_2168.
- Primary alcohol <=> Aldehyde. Primary alcohol + NAD+ <=> Aldehyde + NADH + H+ (R00623, EC 1.1.1.1). Catalysed by S-(hydroxymethyl)glutathione dehydrogenase / alcohol dehydrogenase: Exig_2206; acetaldehyde dehydrogenase / alcohol dehydrogenase: Exig_1232.
- Aldehyde <=> Fatty acid. Aldehyde + NAD+ + H2O <=> Fatty acid + NADH + H+ (R00631, EC 1.2.1.3). Catalysed by aldehyde dehydrogenase (NAD+): Exig_0395, Exig_0530, Exig_0591.

[Modules complete in this genome]
- beta-Oxidation, acyl-CoA synthesis (M00086)
